A KEGG organism pathway
Organism: Cellulophaga baltica NN016038 (Prokaryotes > Bacteria > Bacteroidota > Cellulophaga)
The steps and any description are KEGG's general ones. This genome's genes are matched to them by orthology.

## Interactions and regulation (reference wiring, genes placed by orthology)
Key: -> activation, -| inhibition, => induced expression, =| repressed expression, --- binding, -+- dissociation, ..> indirect effect, -/- lost interaction, ... state change.
M667_10305 [iscS] -> M667_19110 [TST]
M667_10305 [iscS] -> M667_10935 [moeZR]
M667_14425 [MOCS2B] --- M667_10915 [MOCS2A]

## Genes
M667_10305: cysteine desulfurase [K04487; EC 2.8.1.7]
M667_19110: sulfurtransferase [K01011; EC 2.8.1.1, 2.8.1.2]
M667_10420: thiouridylase [K00566; EC 2.8.1.13]
M667_10915: molybdopterin converting factor [K21232]
M667_14425: molybdopterin converting factor [K03635; EC 2.8.1.12]
M667_10920: molybdenum cofactor biosynthesis protein MoaA [K03639; EC 4.1.99.22]
M667_10935: sulfurtransferase [K21147; EC 2.7.7.80, 2.7.7.-, 2.8.1.11, 2.8.1.-]
M667_10925: molybdenum cofactor biosynthesis protein MoaC [K03637; EC 4.6.1.17]
M667_10590: hypothetical protein [K03154]

This pathway is Sulfur relay system - Cellulophaga baltica NN016038.
KEGG pathway cbal04122
Class: Genetic Information Processing > Folding, sorting and degradation
